# Protein biosynthesis > ribosome biogenesis > small ribosomal subunit (SSU) > SSU processome > pre-40S ribosomal subunit nuclear assembly > UtpB module > assembly factor (UTP6)

Organism: Helianthus annuus
Source: MapMan bin assignment (PLAZA 5.0)

Genes assigned to this bin (1):
- HanXRQChr15g0470411

Identifier: 17.1.3.2.1.3.6
Parent bin: Protein biosynthesis > ribosome biogenesis > small ribosomal subunit (SSU) > SSU processome > pre-40S ribosomal subunit nuclear assembly > UtpB module
